# Agrobacterium vitis DAR64866/K0K9

Carbohydrate-active enzymes of this genome, by CAZy family (locus or protein name [GenBank protein]).
Taxonomy ID: 373
Lineage: cellular organisms; Bacteria; Pseudomonadati; Pseudomonadota; Alphaproteobacteria; Hyphomicrobiales; Rhizobiaceae; Gillisella
Glycoside Hydrolases (GH) in 58 proteins; GlycosylTransferases (GT) in 62 proteins; Polysaccharide Lyases (PL) in 1 proteins; Carbohydrate Esterases (CE) in 5 proteins; Carbohydrate-Binding Modules (CBM) in 8 proteins

GH1 (2): ACQY1H_12830 [XTW75095.1]; ACQY1H_04790 [XTW71574.1]
GH2 (3): ACQY1H_13460 [XTW75199.1]; ACQY1H_03420 [XTW71325.1]; ACQY1H_08010 [XTW74220.1]
GH3 (3): ACQY1H_16665 [XTW72712.1]; ACQY1H_00175 [XTW71675.1]; ACQY1H_09120 (NagZ) [XTW74422.1]
GH4 (2): ACQY1H_04675 [XTW71554.1]; ACQY1H_04700 [XTW71559.1]
GH5 (1): ACQY1H_13495 [XTW75206.1]
GH13 (6): ACQY1H_03205 (TreY) [XTW71287.1]; ACQY1H_02785 (TreS) [XTW71208.1]; ACQY1H_19045 [XTW73139.1]; ACQY1H_11005 [XTW74760.1]; ACQY1H_03210 (TreZ) [XTW71288.1]; ACQY1H_25110 [XTW76068.1]
GH16 (1): ACQY1H_13840 [XTW72213.1]
GH19 (2): ACQY1H_06665 [XTW73979.1]; ACQY1H_20935 [XTW73486.1]
GH20 (1): ACQY1H_00205 [XTW71681.1]
GH23 (5): ACQY1H_21330 [XTW73556.1]; ACQY1H_01130 [XTW71847.1]; ACQY1H_14200 [XTW72279.1]; ACQY1H_09880 [XTW74555.1]; ACQY1H_09905 [XTW74560.1]
GH25 (1): ACQY1H_09925 [XTW74564.1]
GH28 (2): ACQY1H_21545 [XTW73597.1]; ACQY1H_01950 [XTW71990.1]
GH36 (1): ACQY1H_02040 [XTW72007.1]
GH38 (2): ACQY1H_22870 [XTW75469.1]; ACQY1H_02735 [XTW71200.1]
GH42 (1): ACQY1H_02030 [XTW72005.1]
GH43+CBM91 (1): ACQY1H_08030 [XTW74224.1]
GH51 (1): ACQY1H_02180 [XTW72032.1]
GH77 (1): ACQY1H_02775 (MalQ) [XTW71207.1]
GH88 (1): ACQY1H_24600 [XTW75699.1]
GH95 (1): ACQY1H_04580 [XTW71537.1]
GH102 (1): ACQY1H_16210 (MltA) [XTW72630.1]
GH103 (4): ACQY1H_09930 [XTW74565.1]; ACQY1H_16030 [XTW72599.1]; ACQY1H_16865 [XTW75365.1]; ACQY1H_12475 [XTW75029.1]
GH105 (3): ACQY1H_19250 [XTW73176.1]; ACQY1H_01955 [XTW71991.1]; ACQY1H_13615 [XTW75324.1]
GH130 (1): ACQY1H_03800 [XTW71392.1]
GH151 (1): ACQY1H_04575 [XTW71536.1]
GH154 (1): ACQY1H_24580 [XTW75695.1]
GHnc (3): ACQY1H_18940 [XTW73118.1]; ACQY1H_11975 [XTW74936.1]; ACQY1H_03005 [XTW71247.1]
GT1 (3): ACQY1H_13260 [XTW75172.1]; ACQY1H_02120 [XTW72022.1]; ACQY1H_13250 [XTW75171.1]
GT2 (13): ACQY1H_13850 [XTW72215.1]; ACQY1H_13855 [XTW72216.1]; ACQY1H_16815 [XTW72740.1]; ACQY1H_21255 [XTW75417.1]; ACQY1H_18770 [XTW73087.1]; ACQY1H_05830 [XTW73826.1]; ACQY1H_13825 [XTW72210.1]; ACQY1H_13815 [XTW72208.1]; ACQY1H_02910 (BcsA) [XTW71230.1]; ACQY1H_11865 [XTW74918.1]; ACQY1H_08390 [XTW74289.1]; ACQY1H_21570 [XTW73602.1]; ACQY1H_13860 [XTW72217.1]
GT4 (11): ACQY1H_12990 (fragment) [XTW75124.1]; ACQY1H_11010 [XTW74761.1]; ACQY1H_03795 [XTW71391.1]; ACQY1H_05395 [XTW73747.1]; ACQY1H_05380 [XTW73744.1]; ACQY1H_13480 [XTW75203.1]; ACQY1H_18775 [XTW73088.1]; ACQY1H_10345 [XTW74640.1]; ACQY1H_01785 [XTW71958.1]; ACQY1H_13295 [XTW75178.1]; ACQY1H_23595 [XTW75822.1]
GT5 (2): ACQY1H_05065 (GlgA) [XTW72162.1]; ACQY1H_12590 (GlgA) [XTW75050.1]
GT19 (1): ACQY1H_08475 (LpxB) [XTW74303.1]
GT20 (1): ACQY1H_17680 (OtsA) [XTW72893.1]
GT21 (1): ACQY1H_24090 [XTW75904.1]
GT25 (1): ACQY1H_10350 [XTW74641.1]
GT26 (1): ACQY1H_19015 [XTW73133.1]
GT28 (1): ACQY1H_09820 (MurG) [XTW74544.1]
GT30 (1): ACQY1H_19340 (WaaA) [XTW73193.1]
GT32 (1): ACQY1H_13285 (fragment) [XTW75176.1]
GT35 (1): ACQY1H_12575 [XTW75047.1]
GT41 (9): ACQY1H_20300 [XTW73368.1]; ACQY1H_20045 [XTW73323.1]; ACQY1H_08755 [XTW74355.1]; ACQY1H_20035 [XTW73321.1]; ACQY1H_15465 [XTW72497.1]; ACQY1H_08040 [XTW74226.1]; ACQY1H_08035 [XTW74225.1]; ACQY1H_20305 [XTW73369.1]; ACQY1H_20295 [XTW73367.1]
GT51 (5): ACQY1H_13235 (PbpC) [XTW75169.1]; ACQY1H_15925 (MtgA) [XTW75357.1]; ACQY1H_20895 [XTW73480.1]; ACQY1H_17415 [XTW72845.1]; ACQY1H_05905 [XTW73838.1]
GT70 (1): ACQY1H_13475 [XTW75202.1]
GT83 (1): ACQY1H_21250 [XTW73542.1]
GT84+GH189+GH94 (1): ACQY1H_16065 [XTW72605.1]
GT102 (2): ACQY1H_05450 (fragment) [XTW73757.1]; ACQY1H_05445 (fragment) [XTW73756.1]
GT119 (1): ACQY1H_09825 (FtsW) [XTW74545.1]
GTnc (4): ACQY1H_11470 [XTW74844.1]; ACQY1H_19470 [XTW73218.1]; ACQY1H_13845 [XTW72214.1]; ACQY1H_06695 [XTW73985.1]
PL33 (1): ACQY1H_24615 [XTW75959.1]
CE1 (1): ACQY1H_25205 [XTW76077.1]
CE4 (2): ACQY1H_21765 (fragment) [XTW73639.1]; ACQY1H_11205 (PuuE) [XTW74798.1]
CE9 (1): ACQY1H_00275 (NagA) [XTW71694.1]
CE11 (1): ACQY1H_09775 (LpxC) [XTW74535.1]
CBM48+GH13 (4): ACQY1H_12580 (GlgB) [XTW75048.1]; ACQY1H_12600 (GlgX) [XTW75052.1]; ACQY1H_02790 (GlgB) [XTW71209.1]; ACQY1H_18345 (GlgX) [XTW75389.1]
CBM50 (2): ACQY1H_21485 [XTW73587.1]; ACQY1H_12415 [XTW75018.1]
CBM50+CBM50 (1): ACQY1H_09075 [XTW74416.1]